Pathway: Novobiocin biosynthesis - Rhodothermaceae bacterium RA
KEGG pathway rbar00401
Organism: Rhodothermaceae bacterium RA (Prokaryotes > Bacteria > Rhodothermota > unclassified Rhodothermaceae)
Derived from the reference map by orthology, which does not show that the pathway is active here.
Class: Metabolism > Biosynthesis of other secondary metabolites

Reactions:
  L-Tyrosine <=> 3-(4-Hydroxyphenyl)pyruvate. L-Tyrosine + 2-Oxoglutarate <=> 3-(4-Hydroxyphenyl)pyruvate + L-Glutamate (R00734, EC 2.6.1.1, 2.6.1.9). Catalysed by aspartate aminotransferase: AWN76_010235; histidinol-phosphate aminotransferase: AWN76_016760.
  Prephenate => 3-(4-Hydroxyphenyl)pyruvate. Prephenate + NAD+ <=> 3-(4-Hydroxyphenyl)pyruvate + CO2 + NADH + H+ (R01728, EC 1.3.1.12). Catalysed by prephenate dehydrogenase: AWN76_000190.
